NAD(+) biosynthesis in Collinsella acetigenes

Class: Cofactor biosynthesis. Proteins placed by automatic annotation (unreviewed entries).

Sub-pathway: iminoaspartate from L-aspartate (oxidase route)
Step 1 of 1: L-aspartate oxidase (EC 1.4.3.16). Genes: HF320_05765 (A0A7X9YJ80)
  L-aspartate + O2 = iminosuccinate + H2O2 [RHEA:25876]

Sub-pathway: nicotinate D-ribonucleotide from nicotinate
Step 1 of 1: nicotinate phosphoribosyltransferase (EC 6.3.4.21). Genes: HF320_03430 (A0A7X9YIP0)
  5-phospho-alpha-D-ribose 1-diphosphate + nicotinate + ATP + H2O = nicotinate beta-D-ribonucleotide + ADP + phosphate + diphosphate [RHEA:36163]

Sub-pathway: nicotinate D-ribonucleotide from quinolinate
Step 1 of 1: nicotinate-nucleotide diphosphorylase (carboxylating) (EC 2.4.2.19). Genes: nadC (HF320_05770, A0A7X9YHU5)
  nicotinate beta-D-ribonucleotide + CO2 + diphosphate = quinolinate + 5-phospho-alpha-D-ribose 1-diphosphate + 2 H(+) [RHEA:12733]

Sub-pathway: deamido-NAD(+) from nicotinate D-ribonucleotide
Step 1 of 1: nicotinate-nucleotide adenylyltransferase (EC 2.7.7.18). Genes: nadD (HF320_04465, A0A7X9UBT8)
  nicotinate beta-D-ribonucleotide + ATP + H(+) = deamido-NAD(+) + diphosphate [RHEA:22860]

Sub-pathway: NAD(+) from deamido-NAD(+) (L-Gln route)
Step 1 of 1: NAD(+) synthase (glutamine-hydrolyzing) (EC 6.3.5.1). Genes: nadE (HF320_06735, A0A7X9UCJ6)
  deamido-NAD(+) + L-glutamine + ATP + H2O = L-glutamate + AMP + diphosphate + NAD(+) + H(+) [RHEA:24384]

Not placed at a step:
Other members. Genes: nadA (HF320_05760, A0A7X9UCD8)
